A KEGG organism pathway
Organism: Exiguobacterium sp. U13-1 (Prokaryotes > Bacteria > Bacilli > Exiguobacterium)
Genes are placed on KEGG's reference pathway by orthology. The organism may not use every step.

Reactions:
3-Oxo-OPC8-CoA => OPC6-CoA. OPC6-CoA + Acetyl-CoA <=> CoA + 3-Oxo-OPC8-CoA (R07891, EC 2.3.1.16). Catalysed by acetyl-CoA acyltransferase: ESP131_15055.
3-Oxo-OPC6-CoA => OPC4-CoA. OPC4-CoA + Acetyl-CoA <=> CoA + 3-Oxo-OPC6-CoA (R07895, EC 2.3.1.16). Catalysed by acetyl-CoA acyltransferase: ESP131_15055.
3-Oxo-OPC4-CoA => (+)-7-Isojasmonic acid CoA. (+)-7-Isojasmonic acid CoA + Acetyl-CoA <=> CoA + 3-Oxo-OPC4-CoA (R07899, EC 2.3.1.16). Catalysed by acetyl-CoA acyltransferase: ESP131_15055.

The pathway described above: alpha-Linolenic acid metabolism - Exiguobacterium sp. U13-1
KEGG pathway exu00592
Class: Metabolism > Lipid metabolism
